Organism: Clostridium colicanis DSM 13634. Proteins placed by automatic annotation (unreviewed entries).

Member: purine-nucleoside phosphorylase (EC 2.4.2.1). Genes: punA (CLCOL_21870, A0A151AKR3)
  a purine 2'-deoxy-D-ribonucleoside + phosphate = a purine nucleobase + 2-deoxy-alpha-D-ribose 1-phosphate [RHEA:36431]

Pathway: purine nucleoside salvage (purine metabolism) in Clostridium colicanis DSM 13634.
